A KEGG organism pathway
Organism: Naumovozyma castellii (Eukaryotes > Fungi > Ascomycetes > Saccharomycetes)
Projected from a reference pathway through KEGG orthologs, so not all of it need apply to this organism.

Reaction sequence 1
(1) Phosphoenolpyruvate + D-Erythrose 4-phosphate => 2-Dehydro-3-deoxy-D-arabino-heptonate 7-phosphate. Phosphoenolpyruvate + D-Erythrose 4-phosphate + H2O <=> 2-Dehydro-3-deoxy-D-arabino-heptonate 7-phosphate + Orthophosphate (R01826, EC 2.5.1.54). Catalysed by 3-deoxy-7-phosphoheptulonate synthase: NCAS0A10560 (NCAS_0A10560), NCAS0H01150 (NCAS_0H01150).
(2) 2-Dehydro-3-deoxy-D-arabino-heptonate 7-phosphate => 3-Dehydroquinate. 2-Dehydro-3-deoxy-D-arabino-heptonate 7-phosphate <=> 3-Dehydroquinate + Orthophosphate (R03083, EC 4.2.3.4). Catalysed by pentafunctional AROM polypeptide: NCAS0B05170 (NCAS_0B05170).
(3) 3-Dehydroquinate <=> 3-Dehydroshikimate. 3-Dehydroquinate <=> 3-Dehydroshikimate + H2O (R03084, EC 4.2.1.10). Catalysed by pentafunctional AROM polypeptide: NCAS0B05170.
(4) 3-Dehydroshikimate <=> Shikimate. Shikimate + NADP+ <=> 3-Dehydroshikimate + NADPH + H+ (R02413, EC 1.1.1.25). Catalysed by pentafunctional AROM polypeptide: NCAS0B05170.
(5) Shikimate => Shikimate 3-phosphate. ATP + Shikimate <=> ADP + Shikimate 3-phosphate (R02412, EC 2.7.1.71). Catalysed by pentafunctional AROM polypeptide: NCAS0B05170.
(6) Shikimate 3-phosphate <=> 5-O-(1-Carboxyvinyl)-3-phosphoshikimate. Phosphoenolpyruvate + Shikimate 3-phosphate <=> Orthophosphate + 5-O-(1-Carboxyvinyl)-3-phosphoshikimate (R03460, EC 2.5.1.19). Catalysed by pentafunctional AROM polypeptide: NCAS0B05170.
(7) 5-O-(1-Carboxyvinyl)-3-phosphoshikimate => Chorismate. 5-O-(1-Carboxyvinyl)-3-phosphoshikimate <=> Chorismate + Orthophosphate (R01714, EC 4.2.3.5). Catalysed by chorismate synthase: NCAS0D00780 (NCAS_0D00780).

Reaction sequence 2
(1) Chorismate => Anthranilate. Chorismate + Ammonia <=> Anthranilate + Pyruvate + H2O (R00985, EC 4.1.3.27). Catalysed by anthranilate synthase / indole-3-glycerol phosphate synthase: NCAS0G03560 (NCAS_0G03560); anthranilate synthase component I: NCAS0A14300 (NCAS_0A14300). Alternatively: Chorismate + L-Glutamine <=> Anthranilate + Pyruvate + L-Glutamate (R00986, EC 4.1.3.27). Catalysed by anthranilate synthase / indole-3-glycerol phosphate synthase: NCAS0G03560; anthranilate synthase component I: NCAS0A14300.
(2) Anthranilate <=> N-(5-Phospho-D-ribosyl)anthranilate. N-(5-Phospho-D-ribosyl)anthranilate + Diphosphate <=> Anthranilate + 5-Phospho-alpha-D-ribose 1-diphosphate (R01073, EC 2.4.2.18). Catalysed by anthranilate phosphoribosyltransferase: NCAS0F03210 (NCAS_0F03210).
(3) N-(5-Phospho-D-ribosyl)anthranilate <=> 1-(2-Carboxyphenylamino)-1-deoxy-D-ribulose 5-phosphate (R03509, EC 5.3.1.24). Catalysed by phosphoribosylanthranilate isomerase: NCAS0E01400 (NCAS_0E01400).
(4) 1-(2-Carboxyphenylamino)-1-deoxy-D-ribulose 5-phosphate <=> Indoleglycerol phosphate. 1-(2-Carboxyphenylamino)-1-deoxy-D-ribulose 5-phosphate <=> Indoleglycerol phosphate + CO2 + H2O (R03508, EC 4.1.1.48). Catalysed by anthranilate synthase / indole-3-glycerol phosphate synthase: NCAS0G03560.
(5) Indoleglycerol phosphate <=> L-Tryptophan. L-Serine + Indoleglycerol phosphate <=> L-Tryptophan + D-Glyceraldehyde 3-phosphate + H2O (R02722, EC 4.2.1.20). Catalysed by tryptophan synthase: NCAS0C05520 (NCAS_0C05520).

Reaction sequence 3
(1) Chorismate <=> Prephenate (R01715, EC 5.4.99.5). Catalysed by chorismate mutase: NCAS0A11070 (NCAS_0A11070).
(2) Prephenate => Phenylpyruvate. Prephenate <=> Phenylpyruvate + H2O + CO2 (R01373, EC 4.2.1.51). Catalysed by prephenate dehydratase: NCAS0E01360 (NCAS_0E01360).
(3) Phenylpyruvate <=> L-Phenylalanine. L-Phenylalanine + 2-Oxoglutarate <=> Phenylpyruvate + L-Glutamate (R00694, EC 2.6.1.1, 2.6.1.5, 2.6.1.57, 2.6.1.9). Catalysed by histidinol-phosphate aminotransferase: NCAS0B06440 (NCAS_0B06440); aromatic amino acid aminotransferase I / 2-aminoadipate transaminase: NCAS0E00670 (NCAS_0E00670); aromatic amino acid aminotransferase II: NCAS0B07220 (NCAS_0B07220); aspartate aminotransferase, cytoplasmic: NCAS0A04170 (NCAS_0A04170); aspartate aminotransferase, mitochondrial: NCAS0A05730 (NCAS_0A05730).

Reaction sequence 4
(1) Chorismate <=> Prephenate. Reaction R01715 (NCAS0A11070), as in step 1 of reaction sequence 3.
(2) Prephenate <=> 3-(4-Hydroxyphenyl)pyruvate. Prephenate + NADP+ <=> 3-(4-Hydroxyphenyl)pyruvate + CO2 + NADPH + H+ (R01730, EC 1.3.1.13). Catalysed by prephenate dehydrogenase (NADP+): NCAS0B01830 (NCAS_0B01830).
(3) 3-(4-Hydroxyphenyl)pyruvate <=> L-Tyrosine. L-Tyrosine + 2-Oxoglutarate <=> 3-(4-Hydroxyphenyl)pyruvate + L-Glutamate (R00734, EC 2.6.1.1, 2.6.1.5, 2.6.1.57, 2.6.1.9). Catalysed by histidinol-phosphate aminotransferase: NCAS0B06440; aromatic amino acid aminotransferase I / 2-aminoadipate transaminase: NCAS0E00670; aromatic amino acid aminotransferase II: NCAS0B07220; aspartate aminotransferase, cytoplasmic: NCAS0A04170; aspartate aminotransferase, mitochondrial: NCAS0A05730.

Further reactions
L-Arogenate => L-Phenylalanine. L-Arogenate <=> L-Phenylalanine + H2O + CO2 (R00691, EC 4.2.1.51). Catalysed by prephenate dehydratase: NCAS0E01360.
Phenylpyruvate <=> L-Phenylalanine. L-Phenylalanine + Pyruvate <=> Phenylpyruvate + L-Alanine (R00692, EC 2.6.1.58). Catalysed by aromatic amino acid aminotransferase II: NCAS0B07220.
L-Tyrosine <=> 3-(4-Hydroxyphenyl)pyruvate. L-Tyrosine + Pyruvate <=> 3-(4-Hydroxyphenyl)pyruvate + L-Alanine (R09254, EC 2.6.1.58). Catalysed by aromatic amino acid aminotransferase II: NCAS0B07220.

The pathway described above: Phenylalanine, tyrosine and tryptophan biosynthesis - Naumovozyma castellii
KEGG pathway ncs00400
Class: Metabolism > Amino acid metabolism

Modules complete in this genome
Shikimate pathway, phosphoenolpyruvate + erythrose-4P => chorismate (M00022)
Tryptophan biosynthesis, chorismate => tryptophan (M00023)
Phenylalanine biosynthesis, chorismate => phenylpyruvate => phenylalanine (M00024)
Tyrosine biosynthesis, chorismate => HPP => tyrosine (M00025)
